Pathway: Hormone signaling - Oryza sativa japonica (Japanese rice)
KEGG pathway osa04081
Organism: Oryza sativa japonica (Japanese rice) (Eukaryotes > Plants > Monocots > Grass family)
Genes are placed on KEGG's reference pathway by orthology. The organism may not use every step.
Class: Environmental Information Processing > Signaling molecules and interaction

[Genes]
  OsWD40-80 (4333680): guanine nucleotide-binding protein subunit beta [K04536]
  4341302: solute carrier family 40 member 1 [K14685]
  107276330: heptahelical transmembrane protein 4 [K07297]
  ADIPOR2 (4328501): heptahelical transmembrane protein ADIPOR2 [K07297]
  ADIPOR3 (4332161): heptahelical transmembrane protein ADIPOR3 [K07297]
  ADIPOR1 (4341641): heptahelical transmembrane protein ADIPOR1 [K07297]
  4341697: heptahelical transmembrane protein ADIPOR2-like [K07297]
  4352324: heptahelical transmembrane protein 4 [K07297]
